# RGL2
Organism: Homo sapiens
Evidence: text mining, prediction, high-throughput screens or automatic expansion of pathway diagrams; not curated as such by hand
Identifier: O15211
Protein name: Ral guanine nucleotide dissociation stimulator-like 2

Text-mined or predicted regulation:
- Transcription factors without a cited paper, each regulates transcription of RGL2: DEAF1, FOXJ2, THAP1, ZNF639 [ReMap, DoRothEA confidence D]; ESR1, SPI1 [HOCOMOCO, JASPAR, PAZAR, DoRothEA confidence C]; ETS1, HNF4A, VDR [PAZAR, DoRothEA confidence D]; MYC [RegNetwork, TRED, DoRothEA confidence D]